Nonribosomal peptide structures - Ligilactobacillus faecis
KEGG pathway lfd01054
Organism: Ligilactobacillus faecis (Prokaryotes > Bacteria > Bacilli > Ligilactobacillus)
Projected from a reference pathway through KEGG orthologs, so not all of it need apply to this organism.
Class: Metabolism > Metabolism of terpenoids and polyketides

## Genes
- QFX10_03550: amino acid racemase [K01779; EC 5.1.1.13]
